Tyrosine metabolism in Actinopolyspora righensis DSM 45501
Subsystem of EMBL GEMs Actinopolyspora righensis DSM 45501, a genome-scale metabolic model of Actinopolyspora righensis DSM 45501. It holds 3 reactions and 1 gene.
The model file names no subsystems; reactions are grouped by the subsystem or pathway that their identifiers have in BiGG, VMH, KEGG or MetaCyc, so a group may be only a fragment of its pathway.

1. 4 carboxy 2 hydroxymuconate 6 semialdehyde dehydrogenase, EC 1.2.1.60
   H2O + Nicotinamide adenine dinucleotide + 2-Hydroxy-5-carboxymethylmuconate-Semialdehyde → 2 H+ + Nicotinamide adenine dinucleotide - reduced + 5-Carboxymethyl-2-hydroxymuconate  (cytosol)

2. 5 carboxymethyl 2 hydroxymuconate delta isomerase, EC 5.3.3.10
   5-Carboxymethyl-2-hydroxymuconate → 5-Carboxy-2-oxohept-3-enedioate  (cytosol)

3. 2-hydroxyhepta-2,4-diene-1,7-dioate isomerase
   2-Hydroxyhepta-2-4-dienedioate ⇌ 2-Oxohept-3-ene-1,7-dioate  (cytosol)
   Genes: WP_092928960.1